EMBL GEMs Mycobacterium lacus DSM 44577: Riboflavin metabolism
Organism: Mycobacterium lacus DSM 44577
3 reactions and 4 genes.
The model file names no subsystems; reactions are grouped by the subsystem or pathway that their identifiers have in BiGG, VMH, KEGG or MetaCyc, so a group may be only a fragment of its pathway.

reaction | equation | compartment | EC | gene rule | PMID
ACP1_FMN: ACP1 FMN | FMN + H2O => Phosphate + Riboflavin | cytosol | 3.1.3.2 | WP_085159421.1 | -
GTPCII: GTP cyclohydrolase II | GTP + 3 H2O => Formate + 2 H+ + Diphosphate + 2 5 Diamino 6 hydroxy 4 5 phosphoribosylamino pyrimidine | cytosol | - | WP_085155838.1 or WP_085158785.1 | -
DHPPDA: Diaminohydroxyphosphoribosylaminopyrimidine deaminase | H+ + H2O + 2 5 Diamino 6 hydroxy 4 5 phosphoribosylamino pyrimidine => 5-Amino-6-(5'-phosphoribosylamino)uracil + Ammonium | cytosol | - | WP_085158777.1 | -

Genes: WP_085159421.1, WP_085158777.1, WP_085155838.1, WP_085158785.1